EMBL GEMs Apibacter mensalis R 53146: Anaplerotic Reactions
Organism: Apibacter mensalis R 53146
4 reactions and 5 genes.
The model file names no subsystems; reactions are grouped by the subsystem or pathway that their identifiers have in BiGG, VMH, KEGG or MetaCyc, so a group may be only a fragment of its pathway.

1. Malic enzyme (NADP), EC 1.1.1.40
   L-Malate + NADP+ -> CO2 + NADPH + Pyruvate  (cytosol)
   Genes: WP_055424881.1

2. Inorganic diphosphatase, EC 3.6.1.1
   H2O + Diphosphate -> H+ + 2 Phosphate  (cytosol)
   Genes: WP_055424764.1 or WP_055424767.1 or WP_055425239.1

3. Inorganic triphosphatase, EC 3.6.1.25
   H2O + Inorganic triphosphate -> H+ + Phosphate + Diphosphate  (cytosol)
   Genes: WP_055424764.1 or WP_055424767.1

4. Phosphoenolpyruvate carboxykinase, EC 4.1.1.49
   ATP + Oxaloacetate -> ADP + CO2 + Phosphoenolpyruvate  (cytosol)
   Genes: WP_055424865.1